Pathway: Nucleotide excision repair - Denitratisoma sp. DHT3
KEGG pathway deni03420
Organism: Denitratisoma sp. DHT3 (Prokaryotes > Bacteria > Betaproteobacteria > Denitratisoma)
The steps and any description are KEGG's general ones. This genome's genes are matched to them by orthology.
Only part of this genome's gene assignments is listed here.
Class: Genetic Information Processing > Replication and repair

Genes:
B9N43_14160: excinuclease ABC subunit A [K03701]
mfd (B9N43_04040): transcription-repair coupling factor (superfamily II helicase) [K03723; EC 5.6.2.4]
